Organism: Aurantiacibacter spongiae. Proteins placed by automatic annotation (unreviewed entries).

Sub-pathway: isocitrate from oxaloacetate
Step 1 of 2: citrate synthase (unknown stereospecificity) (EC 2.3.3.16); citrate (Si)-synthase (EC 2.3.3.1). Genes: EG799_00985 (A0A3N5CN58)
  oxaloacetate + acetyl-CoA + H2O = citrate + CoA + H(+) [RHEA:16845]
Step 2 of 2: aconitate hydratase (EC 4.2.1.3); 2-methylisocitrate dehydratase (EC 4.2.1.99). Genes: acnA (EG799_09665, A0A3N5CT67)
  citrate = D-threo-isocitrate [RHEA:10336]
  (2S,3R)-3-hydroxybutane-1,2,3-tricarboxylate = 2-methyl-cis-aconitate + H2O [RHEA:17941]

Sub-pathway: succinate from succinyl-CoA (ligase route)
Step 1 of 1: succinate--CoA ligase (ADP-forming) (EC 6.2.1.5); succinate--CoA ligase (GDP-forming) (EC 6.2.1.4). Genes: sucD (EG799_02975, A0A3N5DJ43)
  succinate + ATP + CoA = succinyl-CoA + ADP + phosphate [RHEA:17661]
  GTP + succinate + CoA = succinyl-CoA + GDP + phosphate [RHEA:22120]
Step 1 of 1: succinate--CoA ligase (ADP-forming) (EC 6.2.1.5); succinate--CoA ligase (GDP-forming) (EC 6.2.1.4); malate--CoA ligase (EC 6.2.1.9). Genes: sucC (EG799_06710, A0A3N5CQM9)
  succinate + ATP + CoA = succinyl-CoA + ADP + phosphate [RHEA:17661]
  GTP + succinate + CoA = succinyl-CoA + GDP + phosphate [RHEA:22120]
  (S)-malate + ATP + CoA = (S)-malyl-CoA + ADP + phosphate [RHEA:26193]

Sub-pathway: fumarate from succinate (eukaryal route)
Step 1 of 1: succinate dehydrogenase (EC 1.3.5.1). Genes: EG799_02150 (A0A3N5DIT8), EG799_00070 (A0A3N5DMH8)
  a quinone + succinate = fumarate + a quinol [RHEA:40523]

Sub-pathway: (S)-malate from fumarate
Step 1 of 1: fumarate hydratase (EC 4.2.1.2). Genes: fumC (EG799_01960, A0A3N5DNA4)
  (S)-malate = fumarate + H2O [RHEA:12460]

Not placed at a step:
Other members. Genes: sdhD (EG799_02155, A0A3N5CQA6)

Pathway: tricarboxylic acid cycle (carbohydrate metabolism) in Aurantiacibacter spongiae.
